Cyanoamino acid metabolism - Facklamia hominis
KEGG pathway fhm00460
Organism: Facklamia hominis (Prokaryotes > Bacteria > Bacilli > Facklamia)
Derived from the reference map by orthology, which does not show that the pathway is active here.
Class: Metabolism > Metabolism of other amino acids

Reactions:
- L-Asparagine => L-Aspartate. L-Asparagine + H2O <=> L-Aspartate + Ammonia (R00485, EC 3.5.1.1). Catalysed by L-asparaginase: R0V13_04935.
- Glycine <=> L-Serine. 5,10-Methylenetetrahydrofolate + Glycine + H2O <=> Tetrahydrofolate + L-Serine (R00945, EC 2.1.2.1). Catalysed by glycine hydroxymethyltransferase: glyA (R0V13_06015).
